# C5-Branched dibasic acid metabolism - Cellulomonas dongxiuzhuiae
KEGG pathway cdon00660
Organism: Cellulomonas dongxiuzhuiae (Prokaryotes > Bacteria > Actinomycetota > Cellulomonas)
Projected from a reference pathway through KEGG orthologs, so not all of it need apply to this organism.
Only part of this genome's gene assignments is listed here.
Class: Metabolism > Carbohydrate metabolism

## Isoleucine biosynthesis, pyruvate => 2-oxobutanoate (module M00535, partly present)
1. Pyruvate => (R)-2-Methylmalate. Reaction R07399.
2. (R)-2-Methylmalate <=> 2-Methylmaleate. (R)-2-Methylmalate <=> 2-Methylmaleate + H2O (R03896, EC 4.2.1.35). Catalysed by 3-isopropylmalate/(R)-2-methylmalate dehydratase large subunit: leuC (KKR89_11615); 3-isopropylmalate/(R)-2-methylmalate dehydratase small subunit: leuD (KKR89_11610).
3. 2-Methylmaleate <=> D-erythro-3-Methylmalate. 2-Methylmaleate + H2O <=> D-erythro-3-Methylmalate (R03898, EC 4.2.1.35). Catalysed by 3-isopropylmalate/(R)-2-methylmalate dehydratase large subunit: leuC; 3-isopropylmalate/(R)-2-methylmalate dehydratase small subunit: leuD.
4. D-erythro-3-Methylmalate <=> 2-Oxobutanoate. 2-Oxobutanoate + CO2 + NADH + H+ <=> D-erythro-3-Methylmalate + NAD+ (R00994, EC 1.1.1.85). Catalysed by 3-isopropylmalate dehydrogenase: KKR89_05680.

## Further reactions
- Pyruvate => (S)-2-Acetolactate. (S)-2-Acetolactate + CO2 <=> 2 Pyruvate (R00226, EC 2.2.1.6). Catalysed by acetolactate synthase I/II/III large subunit: KKR89_05660; acetolactate synthase I/III small subunit: ilvN (KKR89_05665).
- Itaconate <=> Itaconyl-CoA. ATP + Itaconate + CoA <=> ADP + Orthophosphate + Itaconyl-CoA (R02404, EC 6.2.1.5). Catalysed by succinyl-CoA synthetase alpha subunit: sucD (KKR89_12610); succinyl-CoA synthetase beta subunit: sucC (KKR89_12615).
